MDP0000863909 targets
Malus domestica, PlantRegMap

Method: promoter scan with the factor's binding motif, no further support

Genes with the motif in their promoter (1477):
MDP0000017200, MDP0000022950, MDP0000024484, MDP0000036086, MDP0000037177, MDP0000039653, MDP0000055639, MDP0000063674, MDP0000063793, MDP0000084203, MDP0000088788, MDP0000089537, MDP0000103097, MDP0000118868, MDP0000118904, MDP0000118944, MDP0000119610, MDP0000119809, MDP0000119811, MDP0000119898, MDP0000120011, MDP0000120180, MDP0000120271, MDP0000120322, MDP0000120365,
MDP0000120520, MDP0000120660, MDP0000120899, MDP0000120928, MDP0000120948, MDP0000121023, MDP0000121410, MDP0000121511, MDP0000121850, MDP0000121872, MDP0000122592, MDP0000122725, MDP0000123015, MDP0000123102, MDP0000123407, MDP0000123837, MDP0000124069, MDP0000124150, MDP0000124187, MDP0000124301, MDP0000124574, MDP0000124774, MDP0000124940, MDP0000125233, MDP0000125269,
MDP0000125520, MDP0000125711, MDP0000125748, MDP0000125797, MDP0000125842, MDP0000126400, MDP0000126693, MDP0000127006, MDP0000127121, MDP0000127125, MDP0000127503, MDP0000127549, MDP0000127739, MDP0000127824, MDP0000127846, MDP0000127923, MDP0000128085, MDP0000128297, MDP0000128309, MDP0000128767, MDP0000128792, MDP0000128871, MDP0000128880, MDP0000129012, MDP0000129387,
MDP0000129532, MDP0000129839, MDP0000130090, MDP0000130122, MDP0000130143, MDP0000130173, MDP0000130368, MDP0000130564, MDP0000130865, MDP0000131307, MDP0000131486, MDP0000131674, MDP0000131822, MDP0000132011, MDP0000132190, MDP0000132571, MDP0000132726, MDP0000132728, MDP0000132750, MDP0000132875, MDP0000132899, MDP0000133102, MDP0000133148, MDP0000133159, MDP0000133761,
MDP0000134658, MDP0000134766, MDP0000134828, MDP0000134944, MDP0000135355, MDP0000135629, MDP0000135652, MDP0000135784, MDP0000136137, MDP0000136272, MDP0000136408, MDP0000136703, MDP0000136717, MDP0000136806, MDP0000136858, MDP0000137031, MDP0000137086, MDP0000137127, MDP0000137181, MDP0000137366, MDP0000137401, MDP0000137501, MDP0000137785, MDP0000137858, MDP0000137967,
MDP0000138233, MDP0000138267, MDP0000138703, MDP0000139325, MDP0000139367, MDP0000139833, MDP0000140112, MDP0000140121, MDP0000140146, MDP0000140187, MDP0000140404, MDP0000141044, MDP0000142167, MDP0000142394, MDP0000142436, MDP0000142577, MDP0000142583, MDP0000142588, MDP0000143020, MDP0000143120, MDP0000144023, MDP0000144134, MDP0000144167, MDP0000144348, MDP0000144583,
MDP0000144618, MDP0000144697, MDP0000144832, MDP0000144930, MDP0000145793, MDP0000146613, MDP0000146621, MDP0000146852, MDP0000147066, MDP0000147260, MDP0000147424, MDP0000147468, MDP0000147846, MDP0000148156, MDP0000148186, MDP0000148258, MDP0000148532, MDP0000148601, MDP0000148828, MDP0000149146, MDP0000149211, MDP0000149412, MDP0000149509, MDP0000149653, MDP0000149769,
MDP0000149835, MDP0000149867, MDP0000150085, MDP0000150502, MDP0000151113, MDP0000151748, MDP0000152263, MDP0000152290, MDP0000152438, MDP0000152545, MDP0000152589, MDP0000152708, MDP0000153306, MDP0000153354, MDP0000153379, MDP0000153581, MDP0000153745, MDP0000153866, MDP0000154291, MDP0000154475, MDP0000154807, MDP0000154962, MDP0000154972, MDP0000155155, MDP0000155204,
MDP0000155294, MDP0000155341, MDP0000155474, MDP0000155614, MDP0000155673, MDP0000155675, MDP0000155691, MDP0000155718, MDP0000155746, MDP0000156134, MDP0000156346, MDP0000156388, MDP0000156408, MDP0000156908, MDP0000157039, MDP0000157230, MDP0000157355, MDP0000157771, MDP0000157995, MDP0000158046, MDP0000158129, MDP0000158720, MDP0000158878, MDP0000159423, MDP0000159869,
MDP0000159961, MDP0000160096, MDP0000160169, MDP0000160345, MDP0000160600, MDP0000160720, MDP0000161050, MDP0000161267, MDP0000161309, MDP0000161375, MDP0000161505, MDP0000161912, MDP0000163119, MDP0000163164, MDP0000163274, MDP0000163301, MDP0000163330, MDP0000163757, MDP0000163774, MDP0000163924, MDP0000164422, MDP0000164564, MDP0000164872, MDP0000164956, MDP0000165206,
MDP0000165352, MDP0000165602, MDP0000165921, MDP0000166089, MDP0000166116, MDP0000166468, MDP0000166808, MDP0000166913, MDP0000167232, MDP0000167386, MDP0000168272, MDP0000168908, MDP0000168972, MDP0000169177, MDP0000169487, MDP0000169491, MDP0000169926, MDP0000170004, MDP0000170246, MDP0000170317, MDP0000170611, MDP0000171451, MDP0000172092, MDP0000172356, MDP0000172542,
MDP0000172763, MDP0000172803, MDP0000172840, MDP0000172852, MDP0000173174, MDP0000173534, MDP0000174031, MDP0000174080, MDP0000174407, MDP0000174607, MDP0000174659, MDP0000174734, MDP0000174894, MDP0000175312, MDP0000175834, MDP0000175925, MDP0000175989, MDP0000176431, MDP0000176595, MDP0000176632, MDP0000176743, MDP0000177022, MDP0000177163, MDP0000177303, MDP0000177339,
MDP0000177692, MDP0000177714, MDP0000177927, MDP0000177944, MDP0000178055, MDP0000178304, MDP0000178363, MDP0000178428, MDP0000178582, MDP0000178674, MDP0000178719, MDP0000179238, MDP0000179253, MDP0000179381, MDP0000179421, MDP0000179937, MDP0000179984, MDP0000180378, MDP0000180494, MDP0000180995, MDP0000181185, MDP0000181203, MDP0000181481, MDP0000181567, MDP0000181981,
MDP0000182000, MDP0000182136, MDP0000182767, MDP0000182903, MDP0000182968, MDP0000182969, MDP0000183326, MDP0000183402, MDP0000183470, MDP0000183867, MDP0000183891, MDP0000184060, MDP0000184090, MDP0000184706, MDP0000184865, MDP0000185177, MDP0000185194, MDP0000185276, MDP0000185414, MDP0000185777, MDP0000185916, MDP0000186363, MDP0000186485, MDP0000186815, MDP0000186821,
MDP0000187652, MDP0000187879, MDP0000187927, MDP0000188150, MDP0000188515, MDP0000188670, MDP0000188877, MDP0000189008, MDP0000189200, MDP0000189617, MDP0000189790, MDP0000189931, MDP0000190275, MDP0000190359, MDP0000190626, MDP0000190783, MDP0000191376, MDP0000191784, MDP0000191802, MDP0000192603, MDP0000192637, MDP0000192796, MDP0000192797, MDP0000192819, MDP0000192962,
MDP0000192966, MDP0000193007, MDP0000193206, MDP0000193367, MDP0000193423, MDP0000194046, MDP0000194134, MDP0000194908, MDP0000195003, MDP0000195009, MDP0000195427, MDP0000195432, MDP0000195713, MDP0000195837, MDP0000195850, MDP0000196404, MDP0000196406, MDP0000196491, MDP0000196606, MDP0000196661, MDP0000196665, MDP0000196719, MDP0000196721, MDP0000196798, MDP0000197141,
MDP0000197433, MDP0000197469, MDP0000197580, MDP0000197694, MDP0000197764, MDP0000198092, MDP0000198096, MDP0000198191, MDP0000198290, MDP0000198320, MDP0000198353, MDP0000199076, MDP0000199107, MDP0000199450, MDP0000199451, MDP0000199671, MDP0000200218, MDP0000200307, MDP0000200851, MDP0000201093, MDP0000201105, MDP0000201288, MDP0000201509, MDP0000202220, MDP0000202341,
MDP0000202726, MDP0000203096, MDP0000203199, MDP0000203298, MDP0000203303, MDP0000203552, MDP0000203813, MDP0000203950, MDP0000204426, MDP0000204533, MDP0000205018, MDP0000205026, MDP0000205322, MDP0000205433, MDP0000205471, MDP0000205572, MDP0000205602, MDP0000205772, MDP0000206109, MDP0000206373, MDP0000206819, MDP0000207147, MDP0000207289, MDP0000207292, MDP0000207521,
MDP0000207831, MDP0000207858, MDP0000208022, MDP0000208207, MDP0000208493, MDP0000208817, MDP0000208893, MDP0000209004, MDP0000209144, MDP0000209145, MDP0000209427, MDP0000209984, MDP0000210085, MDP0000210632, MDP0000210898, MDP0000211492, MDP0000211560, MDP0000211728, MDP0000211859, MDP0000212007, MDP0000212117, MDP0000212142, MDP0000212251, MDP0000212273, MDP0000212341,
MDP0000212411, MDP0000212412, MDP0000212545, MDP0000212751, MDP0000212857, MDP0000213233, MDP0000213564, MDP0000213572, MDP0000213770, MDP0000213964, MDP0000214155, MDP0000214218, MDP0000214692, MDP0000214824, MDP0000214906, MDP0000215084, MDP0000215085, MDP0000215185, MDP0000215192, MDP0000215194, MDP0000215351, MDP0000215611, MDP0000215947, MDP0000216420, MDP0000216469,
MDP0000216549, MDP0000216574, MDP0000216945, MDP0000217006, MDP0000217096, MDP0000217322, MDP0000217871, MDP0000217912, MDP0000218204, MDP0000218680, MDP0000218992, MDP0000219037, MDP0000219163, MDP0000219449, MDP0000219689, MDP0000220328, MDP0000220469, MDP0000220523, MDP0000220871, MDP0000221102, MDP0000221150, MDP0000221194, MDP0000221374, MDP0000221593, MDP0000221635,
MDP0000221699, MDP0000221813, MDP0000221961, MDP0000222045, MDP0000222367, MDP0000222633, MDP0000222669, MDP0000222759, MDP0000222975, MDP0000223040, MDP0000223224, MDP0000223447, MDP0000223683, MDP0000223749, MDP0000224630, MDP0000224754, MDP0000224773, MDP0000224892, MDP0000225094, MDP0000225392, MDP0000225424, MDP0000225492, MDP0000225852, MDP0000226644, MDP0000226756,
MDP0000226838, MDP0000227669, MDP0000227870, MDP0000228013, MDP0000228255, MDP0000228504, MDP0000228673, MDP0000229031, MDP0000229287, MDP0000229518, MDP0000229527, MDP0000229908, MDP0000230367, MDP0000230390, MDP0000230456, MDP0000230557, MDP0000230907, MDP0000231134, MDP0000231435, MDP0000231468, MDP0000231527, MDP0000231555, MDP0000231826, MDP0000231867, MDP0000232094,
MDP0000232150, MDP0000232169, MDP0000232292, MDP0000232603, MDP0000232736, MDP0000232764, MDP0000232807, MDP0000232929, MDP0000233324, MDP0000233598, MDP0000233902, MDP0000233921, MDP0000234186, MDP0000234246, MDP0000234271, MDP0000234462, MDP0000234601, MDP0000234881, MDP0000234913, MDP0000235006, MDP0000235230, MDP0000235400, MDP0000235417, MDP0000235586, MDP0000235685,
MDP0000236327, MDP0000236647, MDP0000236720, MDP0000236977, MDP0000237404, MDP0000237510, MDP0000237778, MDP0000237850, MDP0000237988, MDP0000238087, MDP0000238100, MDP0000238295, MDP0000238532, MDP0000238668, MDP0000239069, MDP0000239310, MDP0000239503, MDP0000239572, MDP0000239583, MDP0000240079, MDP0000240099, MDP0000240367, MDP0000240378, MDP0000240599, MDP0000240778,
MDP0000240979, MDP0000241162, MDP0000241365, MDP0000241424, MDP0000241604, MDP0000241829, MDP0000242313, MDP0000242423, MDP0000242794, MDP0000242913, MDP0000243138, MDP0000243419, MDP0000243737, MDP0000244249, MDP0000245299, MDP0000245444, MDP0000245544, MDP0000245568, MDP0000246102, MDP0000246204, MDP0000246258, MDP0000246484, MDP0000247100, MDP0000247181, MDP0000247378,
MDP0000247681, MDP0000247780, MDP0000248082, MDP0000248461, MDP0000248765, MDP0000248767, MDP0000248985, MDP0000249080, MDP0000249145, MDP0000249675, MDP0000249802, MDP0000250217, MDP0000250629, MDP0000250960, MDP0000251259, MDP0000251291, MDP0000252036, MDP0000252038, MDP0000252087, MDP0000252089, MDP0000252152, MDP0000252895, MDP0000252999, MDP0000253266, MDP0000253503,
MDP0000253549, MDP0000253645, MDP0000254491, MDP0000254883, MDP0000255115, MDP0000255170, MDP0000255187, MDP0000255348, MDP0000255682, MDP0000255807, MDP0000255842, MDP0000255843, MDP0000256359, MDP0000256673, MDP0000257006, MDP0000257471, MDP0000258016, MDP0000258035, MDP0000258052, MDP0000258145, MDP0000258414, MDP0000258610, MDP0000258737, MDP0000259057, MDP0000259571,
MDP0000259792, MDP0000259846, MDP0000260294, MDP0000260834, MDP0000261528, MDP0000261986, MDP0000262021, MDP0000262042, MDP0000262518, MDP0000262811, MDP0000262892, MDP0000262967, MDP0000263349, MDP0000263959, MDP0000264558, MDP0000264582, MDP0000264604, MDP0000264942, MDP0000264960, MDP0000265089, MDP0000265580, MDP0000265669, MDP0000265756, MDP0000266291, MDP0000266487,
MDP0000266622, MDP0000266914, MDP0000267462, MDP0000267580, MDP0000267664, MDP0000267830, MDP0000267886, MDP0000267905, MDP0000267933, MDP0000268391, MDP0000268452, MDP0000268526, MDP0000268731, MDP0000268829, MDP0000269467, MDP0000269497, MDP0000269688, MDP0000269910, MDP0000270149, MDP0000271667, MDP0000272164, MDP0000272284, MDP0000272502, MDP0000272631, MDP0000273111,
MDP0000273548, MDP0000273961, MDP0000274062, MDP0000274063, MDP0000274320, MDP0000274473, MDP0000274940, MDP0000275042, MDP0000275123, MDP0000275193, MDP0000275314, MDP0000275571, MDP0000275690, MDP0000275765, MDP0000275880, MDP0000276160, MDP0000276218, MDP0000276541, MDP0000276599, MDP0000276760, MDP0000277049, MDP0000277775, MDP0000277852, MDP0000277957, MDP0000278197,
MDP0000278749, MDP0000278750, MDP0000279090, MDP0000279299, MDP0000279300, MDP0000279311, MDP0000279462, MDP0000280395, MDP0000280503, MDP0000280635, MDP0000280951, MDP0000281231, MDP0000281236, MDP0000281346, MDP0000281397, MDP0000281540, MDP0000282038, MDP0000282084, MDP0000282334, MDP0000282409, MDP0000282490, MDP0000282670, MDP0000282836, MDP0000283213, MDP0000283265,
MDP0000283739, MDP0000283767, MDP0000283879, MDP0000284063, MDP0000284257, MDP0000284268, MDP0000284447, MDP0000284571, MDP0000284664, MDP0000284789, MDP0000284846, MDP0000284883, MDP0000285159, MDP0000285282, MDP0000285570, MDP0000285617, MDP0000285927, MDP0000286092, MDP0000286153, MDP0000286185, MDP0000286203, MDP0000286209, MDP0000286249, MDP0000286315, MDP0000286403,
MDP0000286430, MDP0000286528, MDP0000286821, MDP0000287176, MDP0000287204, MDP0000287288, MDP0000287323, MDP0000287619, MDP0000287791, MDP0000288212, MDP0000288678, MDP0000288959, MDP0000289162, MDP0000289571, MDP0000289901, MDP0000290117, MDP0000290205, MDP0000290669, MDP0000290935, MDP0000291042, MDP0000291113, MDP0000291148, MDP0000291264, MDP0000291599, MDP0000291659,
MDP0000291939, MDP0000291986, MDP0000292604, MDP0000292934, MDP0000293703, MDP0000294381, MDP0000294677, MDP0000294727, MDP0000294781, MDP0000294836, MDP0000295053, MDP0000295817, MDP0000296246, MDP0000296279, MDP0000296410, MDP0000296416, MDP0000296490, MDP0000296578, MDP0000296619, MDP0000296782, MDP0000296799, MDP0000296821, MDP0000298078, MDP0000298204, MDP0000298247,
MDP0000298253, MDP0000299040, MDP0000299094, MDP0000299785, MDP0000299826, MDP0000299828, MDP0000299861, MDP0000301101, MDP0000301119, MDP0000301154, MDP0000301194, MDP0000301275, MDP0000302744, MDP0000302770, MDP0000303035, MDP0000303528, MDP0000303750, MDP0000304491, MDP0000304723, MDP0000304900, MDP0000305204, MDP0000305349, MDP0000305805, MDP0000305859, MDP0000305960,
MDP0000306017, MDP0000306113, MDP0000306176, MDP0000306503, MDP0000306578, MDP0000306593, MDP0000306653, MDP0000306723, MDP0000307208, MDP0000307358, MDP0000307742, MDP0000307944, MDP0000308181, MDP0000308279, MDP0000308565, MDP0000308649, MDP0000308722, MDP0000308822, MDP0000309061, MDP0000309192, MDP0000309212, MDP0000309469, MDP0000309528, MDP0000309593, MDP0000309622,
MDP0000309792, MDP0000309850, MDP0000309947, MDP0000310113, MDP0000310248, MDP0000311129, MDP0000311133, MDP0000311146, MDP0000311381, MDP0000311815, MDP0000311884, MDP0000312042, MDP0000312058, MDP0000312328, MDP0000312567, MDP0000313123, MDP0000313214, MDP0000313369, MDP0000313439, MDP0000314237, MDP0000314355, MDP0000314547, MDP0000314840, MDP0000314945, MDP0000315049,
MDP0000315050, MDP0000315217, MDP0000315417, MDP0000315985, MDP0000316083, MDP0000316151, MDP0000316397, MDP0000316645, MDP0000316955, MDP0000317400, MDP0000317525, MDP0000317594, MDP0000318548, MDP0000319111, MDP0000319155, MDP0000319367, MDP0000319525, MDP0000319833, MDP0000319921, MDP0000320018, MDP0000320110, MDP0000320505, MDP0000320576, MDP0000320618, MDP0000320685,
MDP0000320729, MDP0000320737, MDP0000320802, MDP0000320827, MDP0000321236, MDP0000321410, MDP0000321535, MDP0000321538, MDP0000321577, MDP0000321735, MDP0000321783, MDP0000321880, MDP0000322028, MDP0000322171, MDP0000322244, MDP0000322306, MDP0000322402, MDP0000322466, MDP0000322487, MDP0000322500, MDP0000322896, MDP0000323095, MDP0000323106, MDP0000323864, MDP0000323950,
MDP0000324536, MDP0000327220, MDP0000329147, MDP0000329362, MDP0000329846, MDP0000330374, MDP0000330537, MDP0000332388, MDP0000333140, MDP0000334475, MDP0000334484, MDP0000334947, MDP0000336475, MDP0000336749, MDP0000336750, MDP0000337777, MDP0000338525, MDP0000340109, MDP0000340981, MDP0000342451, MDP0000343081, MDP0000343940, MDP0000344348, MDP0000344830, MDP0000344952,
MDP0000345210, MDP0000346284, MDP0000346342, MDP0000346532, MDP0000347586, MDP0000347610, MDP0000349138, MDP0000350023, MDP0000350159, MDP0000350816, MDP0000351156, MDP0000351222, MDP0000352267, MDP0000352376, MDP0000352442, MDP0000354392, MDP0000355232, MDP0000355257, MDP0000357275, MDP0000357665, MDP0000358097, MDP0000358353, MDP0000358354, MDP0000358492, MDP0000358560,
MDP0000359990, MDP0000361305, MDP0000361876, MDP0000361965, MDP0000362000, MDP0000362360, MDP0000364293, MDP0000365305, MDP0000365812, MDP0000366301, MDP0000366511, MDP0000370090, MDP0000370612, MDP0000370726, MDP0000372941, MDP0000373251, MDP0000375210, MDP0000375333, MDP0000375587, MDP0000376155, MDP0000376799, MDP0000377050, MDP0000377058, MDP0000377224, MDP0000378275,
MDP0000380032, MDP0000382467, MDP0000385451, MDP0000386726, MDP0000386738, MDP0000386970, MDP0000388929, MDP0000389097, MDP0000389630, MDP0000390042, MDP0000390368, MDP0000393137, MDP0000395022, MDP0000395089, MDP0000396445, MDP0000398788, MDP0000401219, MDP0000401998, MDP0000402198, MDP0000402536, MDP0000403340, MDP0000404198, MDP0000404665, MDP0000406379, MDP0000408462,
MDP0000408913, MDP0000409354, MDP0000411018, MDP0000411382, MDP0000411998, MDP0000414942, MDP0000416255, MDP0000418201, MDP0000418416, MDP0000419660, MDP0000420223, MDP0000420675, MDP0000421526, MDP0000423305, MDP0000423617, MDP0000426442, MDP0000430897, MDP0000431792, MDP0000432875, MDP0000435007, MDP0000435717, MDP0000435842, MDP0000436496, MDP0000437997, MDP0000438030,
MDP0000438046, MDP0000439245, MDP0000439248, MDP0000440066, MDP0000440367, MDP0000440680, MDP0000442306, MDP0000443611, MDP0000443966, MDP0000445844, MDP0000446371, MDP0000446864, MDP0000446928, MDP0000449389, MDP0000453714, MDP0000456290, MDP0000457243, MDP0000457624, MDP0000459146, MDP0000460288, MDP0000461015, MDP0000461062, MDP0000463489, MDP0000464121, MDP0000466196,
MDP0000467560, MDP0000468026, MDP0000470162, MDP0000473373, MDP0000477455, MDP0000480237, MDP0000480581, MDP0000484559, MDP0000487016, MDP0000487820, MDP0000492198, MDP0000494013, MDP0000494323, MDP0000494922, MDP0000495592, MDP0000497953, MDP0000498653, MDP0000501051, MDP0000504439, MDP0000506162, MDP0000506271, MDP0000507001, MDP0000508747, MDP0000508809, MDP0000508991,
MDP0000509772, MDP0000511636, MDP0000511642, MDP0000512080, MDP0000512791, MDP0000515695, MDP0000516696, MDP0000517262, MDP0000517924, MDP0000518777, MDP0000519389, MDP0000520097, MDP0000520462, MDP0000521416, MDP0000525742, MDP0000525980, MDP0000528435, MDP0000531360, MDP0000532061, MDP0000534493, MDP0000540243, MDP0000540373, MDP0000542374, MDP0000542713, MDP0000543585,
MDP0000544509, MDP0000545274, MDP0000546108, MDP0000546289, MDP0000546399, MDP0000548065, MDP0000549369, MDP0000552762, MDP0000558366, MDP0000559766, MDP0000560702, MDP0000563251, MDP0000563591, MDP0000566070, MDP0000569651, MDP0000569996, MDP0000571636, MDP0000573591, MDP0000574978, MDP0000575355, MDP0000578150, MDP0000578360, MDP0000580570, MDP0000581284, MDP0000581293,
MDP0000585303, MDP0000586116, MDP0000586434, MDP0000586842, MDP0000586873, MDP0000589559, MDP0000590045, MDP0000590046, MDP0000598183, MDP0000598705, MDP0000600531, MDP0000601803, MDP0000606407, MDP0000606566, MDP0000608505, MDP0000611440, MDP0000612267, MDP0000613011, MDP0000614197, MDP0000615956, MDP0000617016, MDP0000621820, MDP0000621904, MDP0000622392, MDP0000623588,
MDP0000623806, MDP0000624989, MDP0000626334, MDP0000627609, MDP0000628093, MDP0000629654, MDP0000632625, MDP0000634790, MDP0000638489, MDP0000638612, MDP0000638725, MDP0000639570, MDP0000640906, MDP0000642787, MDP0000643281, MDP0000645731, MDP0000647256, MDP0000651107, MDP0000652683, MDP0000659962, MDP0000660874, MDP0000662684, MDP0000663062, MDP0000664576, MDP0000665270,
MDP0000668065, MDP0000669032, MDP0000669125, MDP0000670457, MDP0000670832, MDP0000673070, MDP0000673407, MDP0000674744, MDP0000675233, MDP0000675875, MDP0000677791, MDP0000682681, MDP0000686301, MDP0000686885, MDP0000687597, MDP0000687839, MDP0000690530, MDP0000690541, MDP0000690963, MDP0000691742, MDP0000691953, MDP0000691963, MDP0000692956, MDP0000696816, MDP0000697109,
MDP0000697407, MDP0000698001, MDP0000698892, MDP0000701112, MDP0000702560, MDP0000702676, MDP0000704111, MDP0000704497, MDP0000706828, MDP0000706981, MDP0000708928, MDP0000709440, MDP0000709727, MDP0000710281, MDP0000710525, MDP0000714219, MDP0000714548, MDP0000716081, MDP0000718790, MDP0000719617, MDP0000723094, MDP0000723168, MDP0000724767, MDP0000725895, MDP0000725999,
MDP0000727636, MDP0000728083, MDP0000729076, MDP0000729657, MDP0000729750, MDP0000729751, MDP0000730604, MDP0000734074, MDP0000737001, MDP0000737454, MDP0000738631, MDP0000739952, MDP0000740648, MDP0000744050, MDP0000744772, MDP0000746803, MDP0000749280, MDP0000749708, MDP0000752979, MDP0000756176, MDP0000757970, MDP0000758299, MDP0000759873, MDP0000761359, MDP0000769454,
MDP0000771561, MDP0000771996, MDP0000774202, MDP0000777832, MDP0000778486, MDP0000779839, MDP0000780769, MDP0000780947, MDP0000782742, MDP0000786620, MDP0000788154, MDP0000788727, MDP0000789056, MDP0000789750, MDP0000789766, MDP0000794801, MDP0000798198, MDP0000798443, MDP0000798878, MDP0000798964, MDP0000800788, MDP0000800924, MDP0000801378, MDP0000805547, MDP0000807498,
MDP0000811272, MDP0000811981, MDP0000812018, MDP0000812684, MDP0000813710, MDP0000814649, MDP0000816652, MDP0000817773, MDP0000821908, MDP0000822540, MDP0000823272, MDP0000823692, MDP0000824072, MDP0000827008, MDP0000827665, MDP0000828573, MDP0000829242, MDP0000832246, MDP0000835638, MDP0000842675, MDP0000843015, MDP0000843888, MDP0000845788, MDP0000846644, MDP0000846861,
MDP0000848538, MDP0000849148, MDP0000851887, MDP0000852663, MDP0000856185, MDP0000856286, MDP0000862110, MDP0000862169, MDP0000863009, MDP0000863745, MDP0000864705, MDP0000864746, MDP0000866270, MDP0000866499, MDP0000868556, MDP0000869129, MDP0000870515, MDP0000871010, MDP0000871591, MDP0000871825, MDP0000872868, MDP0000872913, MDP0000873258, MDP0000875636, MDP0000875978,
MDP0000878946, MDP0000879133, MDP0000882199, MDP0000883627, MDP0000883813, MDP0000884048, MDP0000884343, MDP0000885833, MDP0000888761, MDP0000889931, MDP0000891627, MDP0000895618, MDP0000898325, MDP0000898493, MDP0000898762, MDP0000898910, MDP0000903428, MDP0000903740, MDP0000904071, MDP0000906082, MDP0000907178, MDP0000907736, MDP0000907785, MDP0000908678, MDP0000910219,
MDP0000910837, MDP0000912144, MDP0000915256, MDP0000916873, MDP0000917758, MDP0000917866, MDP0000919323, MDP0000919962, MDP0000924440, MDP0000924923, MDP0000925279, MDP0000928127, MDP0000932913, MDP0000934869, MDP0000935969, MDP0000936873, MDP0000939414, MDP0000940496, MDP0000941502, MDP0000942644, MDP0000945657, MDP0000945764, MDP0000946260, MDP0000946376, MDP0000946378,
MDP0000948598, MDP0000949486
